phaeogem Pelvetia canaliculata: L-lysine biosynthesis IV
Organism: Pelvetia canaliculata
6 reactions and 8 genes.

- (2R)-homocitrate -> H2O + cis-homoaconitate in the cytosol. 2-Hydroxybutane-1,2,4-tricarboxylate hydro-lyase, no gene assigned.
- cis-homoaconitate + H2O -> (1R,2S)-homoisocitrate in the cytosol. Homoisocitrate hydro-lyase, encoded by P_canaliculata_contig7775_21442_1.
- (1R,2S)-homoisocitrate + NAD+ -> NADH + 2-oxoadipate + CO2 in the cytosol. (1R,2S)-1-hydroxybutane-1,2,4-tricarboxylate:NAD+ oxidoreductase, encoded by P_canaliculata_contig1740_8799_1.
- L-2-aminoadipate + 2-oxoglutarate <-> L-glutamate + 2-oxoadipate in the cytosol. L-2-Aminoadipate:2-oxoglutarate aminotransferase, encoded by (P_canaliculata_contig45259_16866_1 and P_canaliculata_contig716_20706_1) or (P_canaliculata_contig23060_11220_1).
- H+ + L-glutamate + (S)-2-amino-6-oxohexanoate + NADPH -> L-saccharopine + NADP+ + H2O in the cytosol. N6-(L-1,3-Dicarboxypropyl)-L-lysine:NADP+ oxidoreductase, encoded by (P_canaliculata_contig731_20872_1) or (P_canaliculata_contig19_9576_1 and P_canaliculata_contig1969_9864_1).
- L-saccharopine + H2O + NAD+ -> 2-oxoglutarate + L-lysine + NADH + H+ in the cytosol. N6-(L-1,3-Dicarboxypropyl)-L-lysine:NAD+ oxidoreductase, encoded by P_canaliculata_contig19_9576_1.

Genes: P_canaliculata_contig19_9576_1, P_canaliculata_contig45259_16866_1, P_canaliculata_contig716_20706_1, P_canaliculata_contig23060_11220_1, P_canaliculata_contig7775_21442_1, P_canaliculata_contig1740_8799_1, P_canaliculata_contig731_20872_1, P_canaliculata_contig1969_9864_1